Histidine metabolism - Methanobrevibacter arboriphilus
KEGG pathway maro00340
Organism: Methanobrevibacter arboriphilus (Prokaryotes > Archaea > Methanobacteriota > Methanobrevibacter)
Projected from a reference pathway through KEGG orthologs, so not all of it need apply to this organism.
Only part of this genome's gene assignments is listed here.
Class: Metabolism > Amino acid metabolism

[Histidine biosynthesis, PRPP => histidine (module M00026, partly present)]
(1) 5-Phospho-alpha-D-ribose 1-diphosphate <=> 1-(5-Phospho-D-ribosyl)-ATP. 1-(5-Phospho-D-ribosyl)-ATP + Diphosphate <=> ATP + 5-Phospho-alpha-D-ribose 1-diphosphate (R01071, EC 2.4.2.17). Catalysed by ATP phosphoribosyltransferase: MarbSA_11140.
(2) 1-(5-Phospho-D-ribosyl)-ATP => Phosphoribosyl-AMP. 1-(5-Phospho-D-ribosyl)-ATP + H2O <=> Phosphoribosyl-AMP + Diphosphate (R04035, EC 3.6.1.31). Catalysed by phosphoribosyl-ATP pyrophosphohydrolase: MarbSA_10250.
(3) Phosphoribosyl-AMP => 5-(5-Phospho-D-ribosylaminoformimino)-1-(5-phosphoribosyl)-imidazole-4-carboxamide. Phosphoribosyl-AMP + H2O <=> 5-(5-Phospho-D-ribosylaminoformimino)-1-(5-phosphoribosyl)-imidazole-4-carboxamide (R04037, EC 3.5.4.19). Catalysed by phosphoribosyl-AMP cyclohydrolase: MarbSA_00900.
(4) 5-(5-Phospho-D-ribosylaminoformimino)-1-(5-phosphoribosyl)-imidazole-4-carboxamide <=> N-(5'-Phospho-D-1'-ribulosylformimino)-5-amino-1-(5''-phospho-D-ribosyl)-4-imidazolecarboxamide (R04640, EC 5.3.1.16). Catalysed by phosphoribosylformimino-5-aminoimidazole carboxamide ribotide isomerase: MarbSA_02920, MarbSA_18620.
(5) N-(5'-Phospho-D-1'-ribulosylformimino)-5-amino-1-(5''-phospho-D-ribosyl)-4-imidazolecarboxamide => D-erythro-1-(Imidazol-4-yl)glycerol 3-phosphate. N-(5'-Phospho-D-1'-ribulosylformimino)-5-amino-1-(5''-phospho-D-ribosyl)-4-imidazolecarboxamide + L-Glutamine <=> D-erythro-1-(Imidazol-4-yl)glycerol 3-phosphate + 1-(5'-Phosphoribosyl)-5-amino-4-imidazolecarboxamide + L-Glutamate (R04558, EC 4.3.2.10). Catalysed by imidazole glycerol-phosphate synthase subunit HisF: MarbSA_13080; imidazole glycerol-phosphate synthase subunit HisH: MarbSA_10940.
(6) D-erythro-1-(Imidazol-4-yl)glycerol 3-phosphate => 3-(Imidazol-4-yl)-2-oxopropyl phosphate. D-erythro-1-(Imidazol-4-yl)glycerol 3-phosphate <=> 3-(Imidazol-4-yl)-2-oxopropyl phosphate + H2O (R03457, EC 4.2.1.19). Catalysed by imidazoleglycerol-phosphate dehydratase: MarbSA_11520.
(7) 3-(Imidazol-4-yl)-2-oxopropyl phosphate <=> L-Histidinol phosphate. L-Histidinol phosphate + 2-Oxoglutarate <=> 3-(Imidazol-4-yl)-2-oxopropyl phosphate + L-Glutamate (R03243, EC 2.6.1.9). Catalysed by histidinol-phosphate aminotransferase: MarbSA_09640.
(8) L-Histidinol phosphate => L-Histidinol. Reaction R03013.
(9) L-Histidinol => L-Histidinal. L-Histidinol + NAD+ <=> L-Histidinal + NADH + H+ (R03012, EC 1.1.1.23). Catalysed by histidinol dehydrogenase: MarbSA_04460.
(10) L-Histidinal => L-Histidine. L-Histidinal + H2O + NAD+ <=> L-Histidine + NADH + H+ (R01163, EC 1.1.1.23). Catalysed by histidinol dehydrogenase: MarbSA_04460.
